MapMan bin: Protein biosynthesis > ribosome biogenesis > rRNA biosynthesis > post-transcriptional rRNA modification > methylation > C/D small nucleolar ribonucleoprotein (snoRNP) rRNA methylation complex > auxiliary assembly component NUFIP
Species: Trochodendron aralioides
Database: MapMan bin assignment (PLAZA 5.0)
Identifier: 17.1.1.2.1.5.5
Parent bin: Protein biosynthesis > ribosome biogenesis > rRNA biosynthesis > post-transcriptional rRNA modification > methylation > C/D small nucleolar ribonucleoprotein (snoRNP) rRNA methylation complex

Genes assigned to this bin (1):
- TAR369G0954
